# Carbapenem biosynthesis - Actinomyces slackii
KEGG pathway asla00332
Organism: Actinomyces slackii (Prokaryotes > Bacteria > Actinomycetota > Actinomyces)
Derived from the reference map by orthology, which does not show that the pathway is active here.
Class: Metabolism > Biosynthesis of other secondary metabolites

Carbapenems are broad-spectrum beta-lactam antibiotics, which are often considered as the antibiotics of last resort. A naturally occurring carbapenem, thienamycin, was first discovered in Streptomyces cattleya. This diagram shows how a simple carbapenem, carbapenem-3-carboxylate, is synthesized from malonyl-CoA and pyrroline-5-carboxylate. For structurally complex carbapenems, such as thienamycin, olivanic acid, epi-thienamycin and carbapenems of the OA-6129 group, uncertainty remains about the mechanism and timing for the inversion of the C-5 carbapenam bridgehead, the desaturation of the C-2/C-3 bond and the attachment of the C-2 and C-6 side chains.

Reactions
* L-Glutamate => L-Glutamyl 5-phosphate. ATP + L-Glutamate <=> ADP + L-Glutamyl 5-phosphate (R00239, EC 2.7.2.11). Catalysed by glutamate 5-kinase: proB (NCTC11923_01582).
* L-Glutamyl 5-phosphate => L-Glutamate 5-semialdehyde. L-Glutamate 5-semialdehyde + Orthophosphate + NADP+ <=> L-Glutamyl 5-phosphate + NADPH + H+ (R03313, EC 1.2.1.41). Catalysed by glutamate-5-semialdehyde dehydrogenase: proA (NCTC11923_01585).
